Ephrin signaling

Organism: Xenopus tropicalis
Source: Reactome R-XTR-3928664

Inferred computationally, by protein orthology, from the curated human pathway; names of forms and residue numbers follow that pathway's proteins.

Evidence (PubMed): 11301003, 11557983, 19515977, 9054357

Part of: EPH-Ephrin signaling

Steps, following the curated links (steps without a link are placed after those that make their inputs):

Step 1: PAKs autophosphorylate
Inputs: EPHBs:p-3Y-EFNBs:SRC,FYN:GRB4:p-GIT1:ARHGEF7:RAC1:GTP:PAK1,3 [plasma membrane] + 2 ATP [cytosol]
Outputs: 2 ADP [cytosol] + EPHBs:p-3Y-EFNBs:SRC,FYN:GRB4:p-GIT1:ARHGEF7:RAC1:GTP:p-PAK1,3 [plasma membrane]
Catalysed by: EPHBs:p-3Y-EFNBs:SRC,FYN:GRB4:p-GIT1:ARHGEF7:RAC1:GTP:PAK1,3 [plasma membrane], protein serine/threonine kinase activity (active unit: PAK1/3, 2) (EC 2.7.11.-)
Where:
  EPHBs:p-3Y-EFNBs:SRC,FYN:GRB4:p-GIT1:ARHGEF7:RAC1:GTP:PAK1,3 = complex of EPHBs:p-3Y-EFNBs:SRC,FYN:GRB4:p-GIT1:ARHGEF7:RAC1:GTP, PAK1/3, 2
  EPHBs:p-3Y-EFNBs:SRC,FYN:GRB4:p-GIT1:ARHGEF7:RAC1:GTP = complex of RAC1:GTP, EPHBs:p-3Y-EFNBs:SRC,FYN:GRB4:p-GIT1:ARHGEF7
  RAC1:GTP = complex of GTP, Ghost homologue of GGC-PalmC-RAC1
  EPHBs:p-3Y-EFNBs:SRC,FYN:GRB4:p-GIT1:ARHGEF7 = complex of ARHGEF7, EPHBs:p-3Y-EFNBs:SRC,FYN:GRB4:p-GIT1
  EPHBs:p-3Y-EFNBs:SRC,FYN:GRB4:p-GIT1 = complex of Ghost homologue of p-Y383-GIT1, EPHBs:p-3Y-EFNBs:SRC,FYN:GRB4
  EPHBs:p-3Y-EFNBs:SRC,FYN:GRB4 = complex of EPHBs:p-3Y-EFNBs:SRC,FYN, NCK2
  EPHBs:p-3Y-EFNBs:SRC,FYN = complex of SRC,FYN, EPHBs:p-3Y-EFNBs
  SRC,FYN = any of FYN, SRC-2
  EPHBs:p-3Y-EFNBs = complex of p-3Y-EFNBs, EPHBs
  p-3Y-EFNBs = any of phospho-efnb2, phospho-efnb3, phospho-efnb1
  phospho-efnb2: with O4'-phospho-L-tyrosine at 311, O4'-phospho-L-tyrosine at 316, O4'-phospho-L-tyrosine at 330
  phospho-efnb3: with O4'-phospho-L-tyrosine at 318, O4'-phospho-L-tyrosine at 323, O4'-phospho-L-tyrosine at 337
  phospho-efnb1: with O4'-phospho-L-tyrosine at 324, O4'-phospho-L-tyrosine at 329, O4'-phospho-L-tyrosine at 343
  EPHBs = any of EPHB1, EPHB3, A0A803J9Y2
  PAK1/3, 2 = any of PAK1, PAK3, PAK2
  EPHBs:p-3Y-EFNBs:SRC,FYN:GRB4:p-GIT1:ARHGEF7:RAC1:GTP:p-PAK1,3 = complex of EPHBs:p-3Y-EFNBs:SRC,FYN:GRB4:p-GIT1:ARHGEF7:RAC1:GTP, p-PAK1/3, 2
  p-PAK1/3, 2 = any of p-S144,T423-PAK1 (pak1), p-S154,T436-PAK3 (pak3), p-S141,T402-PAK2 (pak2)
  p-S144,T423-PAK1 (pak1): with O-phospho-L-serine at 144, O-phospho-L-threonine at 423
  p-S154,T436-PAK3 (pak3): with O-phospho-L-serine at 154, O-phospho-L-threonine at 436
  p-S141,T402-PAK2 (pak2): with O-phospho-L-serine at 141, O-phospho-L-threonine at 402
Evidence (PubMed): 15800193, 12676796
Next: step 2

Step 2: PAKs phosphorylate MLC
Inputs: ATP + myl12b
Outputs: ADP + phospho-myl12b
Takes place in: cytosol
Catalysed by: EPHBs:p-3Y-EFNBs:SRC,FYN:GRB4:p-GIT1:ARHGEF7:RAC1:GTP:p-PAK1,3 [plasma membrane], protein serine/threonine kinase activity (active unit: p-PAK1/3, 2) (EC 2.7.11.-)
Where:
  phospho-myl12b: with O-phospho-L-serine at 19
Evidence (PubMed): 10047984, 15800193

Step 3: GIT1 binds bPIX
Inputs: ARHGEF7 [cytosol] + EPHBs:p-3Y-EFNBs:SRC,FYN:GRB4:p-GIT1 [plasma membrane]
Outputs: EPHBs:p-3Y-EFNBs:SRC,FYN:GRB4:p-GIT1:ARHGEF7 [plasma membrane]
Evidence (PubMed): 12695502

Step 4: EFNBs bind SDCBP
Inputs: SDCBP [cytosol] + EPHBs:EFNBs [plasma membrane]
Outputs: EPHBs:EFNBs:SDCBP [plasma membrane]
Where:
  EPHBs:EFNBs = complex of EFNBs, EPHBs
  EFNBs = any of EFNB1, EFNB2, EFNB3
  EPHBs:EFNBs:SDCBP = complex of SDCBP, EPHBs:EFNBs
Evidence (PubMed): 19915143

Step 5: EFNBs bind SFKs
Inputs: SRC,FYN [cytosol] + EPHBs:EFNBs [plasma membrane]
Outputs: EPHBs:EFNBs:SRC,FYN [plasma membrane]
Where:
  EPHBs:EFNBs:SRC,FYN = complex of SRC,FYN, EPHBs:EFNBs
Evidence (PubMed): 11983165

Step 6: p-EFNB binds GRB4
Inputs: EPHBs:p-3Y-EFNBs:SRC,FYN [plasma membrane] + NCK2 [cytosol]
Outputs: EPHBs:p-3Y-EFNBs:SRC,FYN:GRB4 [plasma membrane]
Evidence (PubMed): 11557983, 17310244

Genes (15): A0A803J9Y2, arhgef7, efnb1, efnb2, efnb3, ephb1, ephb3, fyn, myl12b, nck2, pak1, pak2, pak3, sdcbp, src